L-methionine biosynthesis via salvage pathway in Fibrisoma montanum

Class: Amino-acid biosynthesis. Proteins placed by automatic annotation (unreviewed entries).

Other members. Genes: DYU11_24510 (A0A418M0X3)
